Reactions with no subsystem in Hymenobacter glacialis CCM 8648
Subsystem of EMBL GEMs Hymenobacter glacialis CCM 8648, a genome-scale metabolic model of Hymenobacter glacialis CCM 8648. It holds 15 reactions and 13 genes.

reaction | equation | compartment | EC | gene rule | PMID
Arsenate reductase (thioredoxin) | Arsenate + Reduced thioredoxin => Arsenite + H2O + Oxidized thioredoxin | cytosol | 1.20.4.4 | WP_070735275.1 | -
Cysteine transaminase irreversible | L-Glutamate + Mercaptopyruvate => 2-Oxoglutarate + L-Cysteine | cytosol | 2.6.1.3 | WP_070734323.1 | -
Biomass reaction | 0.000215957 10-Formyltetrahydrofolate + 0.497466 L-Alanine + 0.000215957 S-Adenosyl-L-methionine + 0.286451 L-Arginine + 0.233442 L-Asparagine + 0.233442 L-Aspartate + 52.4155 ATP + 0.00504062 Calcium + 0.00504062 Chloride + 0.000557809 Coenzyme A + 9.68419e-05 Co2+ + 0.129292 CTP + 0.000686609 Cu2+ + 0.0886878 L-Cysteine + 0.0253397 DATP + 0.0261638 DCTP + 0.0261638 DGTP + 0.0253397 DTTP + 0.000215957 Flavin adenine dinucleotide oxidized + 0.00650293 Fe2+ + 0.00756142 Fe3+ + 0.254849 L-Glutamine + 0.254849 L-Glutamate + 0.59329 Glycine + 0.208303 GTP + 47.0666 H2O + 0.0917461 L-Histidine + 0.281354 L-Isoleucine + 0.189029 Potassium + 0.436303 L-Leucine + 0.332324 L-Lysine + 0.148832 L-Methionine + 0.00840103 Magnesium + 0.000215957 5,10-Methylenetetrahydrofolate + 0.000669178 Mn2+ + 9.68419e-05 Menaquinol 8 + 0.00177318 Nicotinamide adenine dinucleotide + 0.000432883 Nicotinamide adenine dinucleotide phosphate + 0.179414 L-Phenylalanine + 0.214074 L-Proline + 0.000215957 Pyridoxal 5'-phosphate + 0.000215957 Riboflavin + 0.208977 L-Serine + 0.004201 Sulfate + 0.000215957 5,6,7,8-Tetrahydrofolate + 0.000215957 Thiamine diphosphate + 0.245675 L-Threonine + 0.0550478 L-Tryptophan + 0.133541 L-Tyrosine + 0.0968419 Undecaprenyl-diphospho-N-acetylmuramoyl-(N-acetylglucosamine)-L-ala-D-glu-meso-2,6-diaminopimeloyl-D-ala-D-ala + 0.139553 UTP + 0.409798 L-Valine + 0.000330231 Zinc => 52.2462 ADP + 52.2462 H+ + 52.242 Phosphate + 0.749462 Diphosphate | cytosol | - | - | -
Cystathionine b synthase | L-Homocysteine + L-Serine => H2O + L Cystathionine | cytosol | - | - | -
Cystathionine g lyase | H2O + L Cystathionine => 2-Oxobutanoate + L-Cysteine + Ammonium | cytosol | - | WP_070733680.1 | -
3 hydroxyacyl CoA dehydratase  3 hydroxydodecanoyl CoA | (S)-3-Hydroxydodecanoyl-CoA <=> H2O + Trans Dodec 2 enoyl CoA | cytosol | - | - | -
NAD(P)H-flavin oxidoreductase | Reduced FMN + Nicotinamide adenine dinucleotide phosphate => FMN + H+ + Nicotinamide adenine dinucleotide phosphate - reduced | cytosol | 1.5.1.39 | WP_070732626.1 | -
Glutathione peroxidase | Oxidized glutathione + 2 H2O <=> 2 Reduced glutathione + Hydrogen peroxide | extracellular space | - | WP_070735011.1 | -
3 hydroxyacyl CoA dehydrogenase  acetoacetyl CoA | Acetoacetyl-CoA + H+ + Nicotinamide adenine dinucleotide - reduced <=> Nicotinamide adenine dinucleotide + S 3 Hydroxybutyryl CoA | cytosol | - | WP_070733059.1 or WP_070733526.1 | -
3 hydroxyacyl CoA dehydratase  3 hydroxybutanoyl CoA | S 3 Hydroxybutyryl CoA <=> Crotonoyl-CoA + H2O | cytosol | - | - | -
IMP cyclohydrolase | 5-Formamido-1-(5-phospho-D-ribosyl)imidazole-4-carboxamide => H2O + IMP | cytosol | 3.5.4.10 | WP_070732851.1 | -
Methylmalonate semialdehyde dehydrogenase | Coenzyme A + Nicotinamide adenine dinucleotide + 2R 2 Methyl 3 oxopropanoate => CO2 + Nicotinamide adenine dinucleotide - reduced + Propanoyl-CoA | cytosol | - | WP_094122977.1 | -
Nicotinate phosphoribosyltransferase | Nicotinate D-ribonucleotide + Diphosphate <=> H+ + Nicotinate + 5-Phospho-alpha-D-ribose 1-diphosphate | cytosol | - | WP_070731989.1 | -
Phosphoglycerate kinase | 3-Phospho-D-glyceroyl phosphate + ADP <=> 3-Phospho-D-glycerate + ATP | cytosol | - | WP_070734628.1 | -
Phosphoglycerate mutase | 3-Phospho-D-glycerate <=> D-Glycerate 2-phosphate | cytosol | 5.4.2.12 | WP_070734116.1 or WP_070734435.1 | -